Pathway: Phosphonate and phosphinate metabolism - Clavibacter zhangzhiyongii
KEGG pathway czh00440
Organism: Clavibacter zhangzhiyongii (Prokaryotes > Bacteria > Actinomycetota > Clavibacter)
Projected from a reference pathway through KEGG orthologs, so not all of it need apply to this organism.
Class: Metabolism > Metabolism of other amino acids

Reactions
- Methylphosphonate => alpha-D-Ribose 1-methylphosphonate 5-triphosphate. ATP + Methylphosphonate <=> alpha-D-Ribose 1-methylphosphonate 5-triphosphate + Adenine (R10185, EC 2.7.8.37). Catalysed by alpha-D-ribose 1-methylphosphonate 5-triphosphate synthase subunit PhnL: phnL (H9X71_01540); alpha-D-ribose 1-methylphosphonate 5-triphosphate synthase subunit PhnI: H9X71_01555; alpha-D-ribose 1-methylphosphonate 5-triphosphate synthase subunit PhnH: phnH (H9X71_01560); alpha-D-ribose 1-methylphosphonate 5-triphosphate synthase subunit PhnG: phnG (H9X71_01565).
- alpha-D-Ribose 1-methylphosphonate 5-triphosphate => alpha-D-Ribose 1-methylphosphonate 5-phosphate. alpha-D-Ribose 1-methylphosphonate 5-triphosphate + H2O <=> alpha-D-Ribose 1-methylphosphonate 5-phosphate + Diphosphate (R10186, EC 3.6.1.63). Catalysed by alpha-D-ribose 1-methylphosphonate 5-triphosphate diphosphatase: H9X71_01530.
- alpha-D-Ribose 1-methylphosphonate 5-phosphate => Methane + alpha-D-Ribose 1,2-cyclic phosphate 5-phosphate. alpha-D-Ribose 1-methylphosphonate 5-phosphate + S-Adenosyl-L-methionine + Reduced acceptor <=> alpha-D-Ribose 1,2-cyclic phosphate 5-phosphate + Methane + L-Methionine + 5'-Deoxyadenosine + Acceptor (R10204, EC 4.7.1.1). Catalysed by alpha-D-ribose 1-methylphosphonate 5-phosphate C-P lyase: H9X71_01550.
